Organism: Tarenaya hassleriana
Source: MapMan bin assignment (PLAZA 5.0)

Ubiquitin protein ligase (2):
THA.LOC104816301 THA.LOC104826993

Protein factor (13):
THA.LOC104801635, THA.LOC104801637, THA.LOC104801639, THA.LOC104804714, THA.LOC104808059, THA.LOC104812257, THA.LOC104814044, THA.LOC104816114, THA.LOC104816116, THA.LOC104816121, THA.LOC104821129, THA.LOC104825488, THA.LOC104825628

Regulatory protein factor (3):
THA.LOC104813703, THA.LOC104806852, THA.LOC104809200

Transcription factor (2):
THA.LOC104807632, THA.LOC104819881

Transcription factor (2):
THA.LOC104806659, THA.LOC104806299

Ubiquitin protein ligase (6):
THA.LOC104824927, THA.LOC104799843, THA.LOC104806910, THA.LOC104807655, THA.LOC104800329, THA.LOC104798692

Protein factor (3):
THA.LOC104821920 THA.LOC104822954 THA.LOC104808895

MapMan bin: External stimuli response > gravity > sensing and signalling
Identifier: 26.3.1
Parent bin: External stimuli response > gravity
Child terms with annotated genes: External stimuli response > gravity > sensing and signalling > ubiquitin protein ligase (SGR9) (2); External stimuli response > gravity > sensing and signalling > signalling protein factor (LAZY) (13); External stimuli response > gravity > sensing and signalling > regulatory protein factor (RLD) (3); External stimuli response > gravity > sensing and signalling > transcription factor (SHR) (2); External stimuli response > gravity > sensing and signalling > transcription factor (SCR) (2); External stimuli response > gravity > sensing and signalling > ubiquitin protein ligase (WAV3) (6); External stimuli response > gravity > sensing and signalling > signalling protein factor (ARG1) (3)
